Organism: Cajanus Cajan
Source: PigeonpeaCyc enzyme list, placed on PMN pathways by enzyme name (computationally predicted pathway/genome database)

Reaction steps:
1. 1-palmitoyl-2-linoleoyl-phosphatidylcholine + a reduced [NADPH-hemoprotein reductase] + dioxygen => 1-palmitoyl-2-vernoloyl-phosphatidylcholine + an oxidized [NADPH-hemoprotein reductase] + H2O (EC 1.14.14.M33)
   enzyme: linoleate epoxidase, encoded by CAJAN_13947.1, CAJAN_39176.1, CAJAN_04386.1, CAJAN_32305.1, CAJAN_21106.1

Genes (5): CAJAN_13947.1, CAJAN_39176.1, CAJAN_04386.1, CAJAN_32305.1, CAJAN_21106.1

Pathway name: vernolate biosynthesis II

Identifier: PWY-7634
Synonyms: vernolic acid biosynthesis II
Pathway class: Vernolate Biosynthesis
Linked pathways: a [glycerolipid]-linoleate -> linoleate biosynthesis I (plants)
Expected taxonomic range: Viridiplantae
Expected taxonomic range: Viridiplantae
References: PMID 8267615, 8489257, 11842164, 9572738

Summary (from the reference record of this pathway):
General Background Vernolate (vernolic acid) is an unusual fatty acid with an 18-carbon chain that contains a cis double bond at position 9 and an epoxy group at positions 12-13. This unusual fatty acid is found in high concentration (from 60 up to 75%) in seed oils of several Asteraceae genera, including Stokesia, Vernonia, and Crepis [PMID 7033990], as well as certain Euphorbiaceae species such as Euphorbia lagascae and Bernardia pulchella. Small amount of vernolate and related epoxy fatty acids are also found in Avena sativa (white oat) [PMID 18707115]. Epoxy fatty acids are valuable products and are widely used as plastisizers. The ability of the epoxy group to crosslink makes vernolate-containing oils useful in adhesives and coating materials such as paint. It can also be used as a precursor of monomeric components of nylon-11 and nylon-12. Several types of enzymes have been reported to catalyze the synthesis of vernolate from linoleate. In Crepis palaestina a fatty acid desaturase-like enzyme is responsible for the epoxidation (see vernolate biosynthesis I) [PMID 9572738]. In the plant Euphorbia lagascae two different enzymes have been described - a peroxygenase that can epoxidize free linoleate to generate vernolate [PMID 8267615, 21784965] (see vernolate biosynthesis III), and a cytochrome P450 enzyme (this pathway). About This Pathway The cytochrome P450 has been reported to act on linoleate bound to phosphatidylcholine [PMID 8489257] as well as on free linoleate [PMID 8267615]. A cDNA encoding the enzyme, CYP726A1, was isolated from Euphorbia lagascae and heterologously expressed in yeast, confirming its proposed activity [PMID 11842164]. Its epoxygenase activity was demonstrated in an in vitro enzyme assay with the labeled substrate sn-1-palmitoyl-sn-2-[1[14C]linoleoyl-phosphatidylcholine. The epoxygenase activity was also demonstrated in an in vivo assay of the transgenic yeast cells when the growth medium was supplied with either linoleate or α-linolenate [PMID 11842164].
